A KEGG organism pathway
Organism: Planococcus faecalis (Prokaryotes > Bacteria > Bacilli > Planococcus)
Projected from a reference pathway through KEGG orthologs, so not all of it need apply to this organism.

Reaction sequence 1:
(1) GDP-mannose => GDP-4-dehydro-6-deoxy-D-mannose. GDP-mannose <=> GDP-4-dehydro-6-deoxy-D-mannose + H2O (R00888, EC 4.2.1.47). Catalysed by GDPmannose 4,6-dehydratase: AJGP001_13120.
(2) GDP-4-dehydro-6-deoxy-D-mannose => GDP-L-fucose. GDP-L-fucose + NADP+ <=> GDP-4-dehydro-6-deoxy-D-mannose + NADPH + H+ (R05692, EC 1.1.1.271). Catalysed by GDP-L-fucose synthase: AJGP001_13125.

Reaction sequence 2 (genes listed for only part of it):
(1) D-Fructose 6-phosphate <=> D-Mannose 6-phosphate. D-Mannose 6-phosphate <=> D-Fructose 6-phosphate (R00772, EC 5.3.1.8). Catalysed by mannose-6-phosphate isomerase: AJGP001_13090.
(2) D-Mannose 6-phosphate <=> D-Mannose 1-phosphate. Reaction R01818. No gene is listed for this step.
(3) D-Mannose 1-phosphate => GDP-mannose. GTP + D-Mannose 1-phosphate <=> Diphosphate + GDP-mannose (R00885, EC 2.7.7.13). Catalysed by mannose-1-phosphate guanylyltransferase: AJGP001_13095.

Further reactions:
- D-Fructose => D-Fructose 6-phosphate. ATP + D-Fructose <=> ADP + D-Fructose 6-phosphate (R00760, EC 2.7.1.4). Catalysed by fructokinase: AJGP001_15275.
- D-Fructose 6-phosphate => D-Fructose 1,6-bisphosphate. ATP + D-Fructose 6-phosphate <=> ADP + D-Fructose 1,6-bisphosphate (R00756, EC 2.7.1.11). Catalysed by 6-phosphofructokinase 1: AJGP001_06735.
- D-Fructose 1,6-bisphosphate => D-Fructose 6-phosphate. D-Fructose 1,6-bisphosphate + H2O <=> D-Fructose 6-phosphate + Orthophosphate (R00762, EC 3.1.3.11). Catalysed by fructose-1,6-bisphosphatase II: AJGP001_13995; fructose-1,6-bisphosphatase III: AJGP001_08245.
- D-Fructose 1,6-bisphosphate <=> D-Glyceraldehyde 3-phosphate. D-Fructose 1,6-bisphosphate <=> Glycerone phosphate + D-Glyceraldehyde 3-phosphate (R01068, EC 4.1.2.13). Catalysed by fructose-bisphosphate aldolase, class I: AJGP001_04180; fructose-bisphosphate aldolase, class II: AJGP001_14010.
- D-Glyceraldehyde 3-phosphate <=> Glycerone phosphate (R01015, EC 5.3.1.1). Catalysed by triosephosphate isomerase (TIM): AJGP001_05625.
- D-Fructose 1-phosphate <=> Glycerone phosphate + D-Glyceraldehyde (R02568, EC 4.1.2.13). Catalysed by fructose-bisphosphate aldolase, class I: AJGP001_04180; fructose-bisphosphate aldolase, class II: AJGP001_14010.
- D-Fructose 1-phosphate => D-Fructose 1,6-bisphosphate. ATP + D-Fructose 1-phosphate <=> ADP + D-Fructose 1,6-bisphosphate (R13203, EC 2.7.1.56). Catalysed by 1-phosphofructokinase: AJGP001_08720.
- D-Fructose => D-Fructose 1-phosphate. Protein N(pi)-phospho-L-histidine + D-Fructose <=> Protein histidine + D-Fructose 1-phosphate (R03232, EC 2.7.1.202). Catalysed by fructose PTS system EIIBC or EIIC component: AJGP001_08715.
- D-Allose 6-phosphate <=> D-Allulose 6-phosphate (R09030, EC 5.3.1.6). Catalysed by ribose 5-phosphate isomerase B: AJGP001_13955.
- D-Mannitol 1-phosphate <=> D-Fructose 6-phosphate. D-Mannitol 1-phosphate + NAD+ <=> D-Fructose 6-phosphate + NADH + H+ (R00758, EC 1.1.1.17). Catalysed by mannitol-1-phosphate 5-dehydrogenase: AJGP001_16955.
- Mannitol => D-Mannitol 1-phosphate. Protein N(pi)-phospho-L-histidine + Mannitol <=> Protein histidine + D-Mannitol 1-phosphate (R02704, EC 2.7.1.197). Catalysed by mannitol PTS system EIICBA or EIICB component: AJGP001_16965.

Compounds on the reference map, across all species:
D-Fructose 6-phosphate; D-Fructose; GDP-mannose; Glycerone phosphate; D-Glyceraldehyde 3-phosphate; D-Mannose; (S)-Lactate; L-Sorbose; alpha-D-Glucose; D-Mannose 6-phosphate; GDP-L-fucose; D-Fructose 1,6-bisphosphate; Mannitol; (S)-Lactaldehyde; Mannan; L-Rhamnose; D-Glyceraldehyde; D-Mannose 1-phosphate; D-Mannitol 1-phosphate; beta-D-Fructose 2,6-bisphosphate; D-Sorbitol; L-Rhamnulose; GDP-D-mannuronate; L-Fucose; D-Fructose 1-phosphate; Sorbitol 6-phosphate; L-Fuculose 1-phosphate; L-Rhamnulose 1-phosphate; GDP-4-dehydro-6-deoxy-D-mannose; Fructan; D-Allose; L-Fuconate; L-Fuculose; (Alginate)n; L-Rhamnonate; L-Rhamnofuranose; 1,4-beta-D-Mannan; Sorbose 1-phosphate; D-Allose 6-phosphate; GDP-6-deoxy-D-talose; L-Fucose 1-phosphate; L-Rhamnono-1,4-lactone; GDP-6-deoxy-D-mannose; beta-D-Fructose 2-phosphate; 2-Dehydro-3-deoxy-L-fuconate; 2-Dehydro-3-deoxy-L-rhamnonate; (beta-D-Mannuronate)n; Oligouronide with 4-deoxy-alpha-L-erythro-hex-4-enopyranuronosyl group; ADP-mannose; 2-(alpha-D-Mannosyl)-3-phosphoglycerate; 2-O-(alpha-D-Mannosyl)-D-glycerate; L-Fucono-1,5-lactone; D-Allulose 6-phosphate; 2,4-Diketo-3-deoxy-L-fuconate; alpha-L-Fucopyranose; beta-L-Fucopyranose

Name of this pathway: Fructose and mannose metabolism - Planococcus faecalis
KEGG pathway pfae00051
Class: Metabolism > Carbohydrate metabolism

Modules complete in this genome:
- GDP-L-Fuc biosynthesis, GDP-Man => GDP-L-Fuc (M01016)

Related pathways:
- Glycolysis / Gluconeogenesis; Galactose metabolism; Ascorbate and aldarate metabolism; Amino sugar and nucleotide sugar metabolism; Pyruvate metabolism
